Malonyl-CoA biosynthesis in Phenylobacterium soli

Class: Lipid metabolism. Proteins placed by automatic annotation (unreviewed entries).

Sub-pathway: malonyl-CoA from acetyl-CoA
Step 1 of 1: biotin carboxylase (EC 6.3.4.14). Genes: accC (DJ017_13675, A0A328ARC0)
  N(6)-biotinyl-L-lysyl-[protein] + hydrogencarbonate + ATP = N(6)-carboxybiotinyl-L-lysyl-[protein] + ADP + phosphate + H(+) [RHEA:13501]
Step 1 of 1: acetyl-CoA carboxytransferase (EC 2.1.3.15). Genes: accA (DJ017_17955, A0A328ABY1), accD (DJ017_02310, A0A328AFC7)
  N(6)-carboxybiotinyl-L-lysyl-[protein] + acetyl-CoA = N(6)-biotinyl-L-lysyl-[protein] + malonyl-CoA [RHEA:54728]
